Lipopolysaccharide biosynthesis in Brucella pseudogrignonensis

Class: Bacterial outer membrane biogenesis. Proteins placed by automatic annotation (unreviewed entries).

Member: 3-deoxy-8-phosphooctulonate synthase (EC 2.5.1.55). Genes: kdsA (CEV34_0161, A0A256GVT9)
  D-arabinose 5-phosphate + phosphoenolpyruvate + H2O = 3-deoxy-alpha-D-manno-2-octulosonate-8-phosphate + phosphate [RHEA:14053]
